Organism: Martinezella lusitana. Proteins placed by automatic annotation (unreviewed entries).

Sub-pathway: sulfite from sulfate
Step 1 of 3: sulfate adenylyltransferase (EC 2.7.7.4). Genes: cysD (GA0061101_101380, A0A1C3U2A8), cysD (GA0061101_12878, A0A1C3X916), cysD (GA0061101_13611, A0A1C3XFC4), cysD (GR212_27795, A0A6L9UBR9), cysD (GGD46_000294, A0A7X0MA97)
  sulfate + ATP + H(+) = adenosine 5'-phosphosulfate + diphosphate [RHEA:18133]
Step 1 of 3: sulfate adenylyltransferase (EC 2.7.7.4); adenylyl-sulfate kinase (EC 2.7.1.25). Genes: cysN (GA0061101_101381, A0A1C3U2J8), cysN (GA0061101_13612, A0A1C3XG81), cysN (GR212_27800, A0A6L9UCN9), cysN (GGD46_000293, A0A7X0ILC6)
  sulfate + ATP + H(+) = adenosine 5'-phosphosulfate + diphosphate [RHEA:18133]
  adenosine 5'-phosphosulfate + ATP = 3'-phosphoadenylyl sulfate + ADP + H(+) [RHEA:24152]
Step 2 of 3: adenylyl-sulfate kinase (EC 2.7.1.25). Genes: cysC (GA0061101_12876, A0A1C3X964)
  adenosine 5'-phosphosulfate + ATP = 3'-phosphoadenylyl sulfate + ADP + H(+) [RHEA:24152]

Not placed at a step:
Other members. Genes: cysD (GGD46_006389, A0A7X0IXL1), cysC (GGD46_006391, A0A7X0IXY5)

Pathway: hydrogen sulfide biosynthesis (sulfur metabolism) in Martinezella lusitana.
